terminal olefins biosynthesis II

Organism: Anacardium occidentale
Source: CashewCyc enzyme list, placed on PMN pathways by enzyme name (computationally predicted pathway/genome database)

Reaction steps:
1. a long-chain fatty acyl-[acyl-carrier protein] + malonyl-CoA + a reduced two electron carrier + H+ => a terminal olefin + 2 CO2 + a soluble [acyl-carrier protein] + coenzyme A + an oxidized electron carrier (EC 2.3.1; RXN-13260)
   enzyme: fatty-acyl-[acp] elongase/decarboxylase, encoded by Anaoc.0005s0765

Genes (1): Anaoc.0005s0765

Identifier: PWY-7029
Synonyms: 1-alkenes biosynthesis II
Pathway class: Alkene Biosynthesis
Evidence in the reference record: computational

Summary (from the reference record of this pathway):
General Background Organisms produce hydrocarbons of different types by different mechanisms. Several mechanisms have been described for the production of hydrocarbons from fatty acids or their intermediates, including synthesis of alkanes from fatty aldehydes by decarbonylation (see alkane biosynthesis I and alkane biosynthesis II), synthesis of long-chain olefins by head-to head condensation of fatty acids (see for example hentriaconta-3,6,9,12,15,19,22,25,28-nonaene biosynthesis), and production of alkenes from fatty acids by decarboxylation (see terminal olefins biosynthesis I and terminal olefins biosynthesis II). 1-Alkenes are acyclic hydrocarbons with a single carbon-carbon double bond at the very end of the molecule. Terminal olefins are similar, but may contain additional double bonds throughout the molecule. They are natural products that have important industrial applications as both fuels and chemicals. 1-Alkenes have been reported to occur in both prokaryotes eukaryotes, and are produced by several mechanisms. One such mechanism is the decarbonylation of unsaturated fatty aldehydes [PMID 17731762, 3343228]. However, in some cases the alkenes are synthesized by decarboxylation of free fatty acids. Examples are 1-pentadecene in beetles of the genus Tribolium, 1-heptadecene and related higher unsaturated polyenes in plants such as Carthamus tinctorius [PMID 2583180, 3816783], and C23-C33 dienes and trienes in the green microalga Botryococcus braunii BOT88-2. About This Pathway The locations of double bonds and the stereochemistry of the n-alkadienes produced by the green algae Botryococcus braunii BOT88-2 resemble that of oleate, suggesting that oleate is the direct precursor of the n-alkadienes. Oleate is first extended by successive addition of C2 units derived from malonyl Co-A. Once the appropriate chain length is attained, the compound is decarboxylated and released from the complex. This system that has been named the elongation-decarboxylation mechanism. An isomerization system in Botryococcus braunii converts oleate to elaidate, resulting in production of both cis and trans dienes [PMID 12405558]. The cyanobacterium Synechococcus sp. PCC 7002 produces several terminal olefins [PMID 17731762], the major ones being 1-nonadecene and 1,14-nonadecadiene, although 1-octadecene and an unspecified form of octadecadiene are also formed [PMID 21531827]. These terminal olefins are produced from fatty-acyl-[acp] molecules that are one carbon shorter than the olefins in the same elongation-decarboxylation process that has been described in Botryococcus braunii. In Synechococcus sp. PCC 7002 this transformation is catalyzed by a single large polyketide synthase (PKS) that is encoded by the ols gene [PMID 21531827]. The synthase, which includes eight domains, catalyzes the transfer of the activated fatty acyl from a free carrier protein to an internal acyl-carrier protein module. Once loaded, a central extension module adds two carbons from malonyl-coenzyme A to the acyl-substrate (the third carbon is released as a CO2 molecule) and reduces the β-keto group to a β-hydroxyl. The β-hydroxyl group is activated via sulfation, and subsequently dehydrated, decarboxylated, and finally cleaved off as a terminal olefin [PMID 21531827].
